# Drug metabolism - other enzymes - Schaalia zhouxuedongae ZJ405
KEGG pathway szu00983
Organism: Schaalia zhouxuedongae ZJ405
The steps and any description are KEGG's general ones. This genome's genes are matched to them by orthology.
Only part of this genome's gene assignments is listed here.
Class: Metabolism > Xenobiotics biodegradation and metabolism

Reactions
6-Methylmercaptopurine => 6-Methylthiopurine 5'-monophosphate ribonucleotide. 6-Methylmercaptopurine + 5-Phospho-alpha-D-ribose 1-diphosphate <=> 6-Methylthiopurine 5'-monophosphate ribonucleotide + Diphosphate (R08238, EC 2.4.2.8). Catalysed by hypoxanthine phosphoribosyltransferase: hpt (G7Y41_01455).
Mercaptopurine (INN) => 6-Thioinosine-5'-monophosphate. 6-Mercaptopurine + 5-Phospho-alpha-D-ribose 1-diphosphate <=> 6-Thioinosine-5'-monophosphate + Diphosphate (R08237, EC 2.4.2.8). Catalysed by hypoxanthine phosphoribosyltransferase: hpt.
6-Thioxanthine 5'-monophosphate => 6-Thioguanosine monophosphate. 6-Thioxanthine 5'-monophosphate + ATP + L-Glutamine + H2O <=> 6-Thioguanosine monophosphate + AMP + Diphosphate + L-Glutamate (R08244, EC 6.3.5.2). Catalysed by GMP synthase (glutamine-hydrolysing): guaA (G7Y41_01975).
Tioguanine (INN) => 6-Thioguanosine monophosphate. Thioguanine + 5-Phospho-alpha-D-ribose 1-diphosphate <=> 6-Thioguanosine monophosphate + Diphosphate (R08245, EC 2.4.2.8). Catalysed by hypoxanthine phosphoribosyltransferase: hpt.
